UDP-N-acetyl-alpha-D-glucosamine biosynthesis in Lepeophtheirus salmonis

Class: Nucleotide-sugar biosynthesis. Proteins placed by automatic annotation (unreviewed entries).

Sub-pathway: N-acetyl-alpha-D-glucosamine 1-phosphate from alpha-D-glucosamine 6-phosphate (route I)
Step 1 of 2: glucosamine-phosphate N-acetyltransferase (EC 2.3.1.4). Genes: EMLSAT00000012864 (A0A410UBC8), LSAA_10385 (A0A7R8CX43)
  D-glucosamine 6-phosphate + acetyl-CoA = N-acetyl-D-glucosamine 6-phosphate + CoA + H(+) [RHEA:10292]
Step 2 of 2: phosphoacetylglucosamine mutase (EC 5.4.2.3). Genes: A0A3G2KJL5, LSAA_6825 (A0A7R8CMP8)
  N-acetyl-alpha-D-glucosamine 1-phosphate = N-acetyl-D-glucosamine 6-phosphate [RHEA:23804]
